A KEGG organism pathway
Organism: Clostridium ljungdahlii (Prokaryotes > Bacteria > Clostridia > Clostridium)
Projected from a reference pathway through KEGG orthologs, so not all of it need apply to this organism.

[Reaction sequence 1]
Step 1: D-Glucose 1-phosphate => dTDP-glucose. dTTP + D-Glucose 1-phosphate <=> Diphosphate + dTDP-glucose (R02328, EC 2.7.7.24). Catalysed by glucose-1-phosphate thymidylyltransferase: rfbA1 (CLJU_c05330), rfbA2 (CLJU_c05560).
Step 2: dTDP-glucose => dTDP-4-oxo-6-deoxy-D-glucose. dTDP-glucose <=> dTDP-4-oxo-6-deoxy-D-glucose + H2O (R06513, EC 4.2.1.46). Catalysed by dTDP-glucose 4,6-dehydratase: rfbB1 (CLJU_c05320), rfbB2 (CLJU_c05550).
Step 3: dTDP-4-oxo-6-deoxy-D-glucose <=> dTDP-4-dehydro-beta-L-rhamnose (R06514, EC 5.1.3.13). Catalysed by dTDP-4-dehydrorhamnose 3,5-epimerase: CLJU_c05350, CLJU_c05580, CLJU_c37840.
Step 4: dTDP-4-dehydro-beta-L-rhamnose => dTDP-L-rhamnose. dTDP-L-rhamnose + NADP+ <=> dTDP-4-dehydro-beta-L-rhamnose + NADPH + H+ (R02777, EC 1.1.1.133). Catalysed by dTDP-4-dehydrorhamnose reductase: rfbD1 (CLJU_c05340), rfbD2 (CLJU_c05570).

[Further reactions]
  D-Glucose 1-phosphate <=> D-Glucose 6-phosphate (R08639, EC 5.4.2.2). Catalysed by phosphoglucomutase: pgm (CLJU_c34210).
  D-Glucose => D-Glucose 6-phosphate. ATP + D-Glucose <=> ADP + D-Glucose 6-phosphate (R00299, EC 2.7.1.2). Catalysed by glucokinase: CLJU_c20810.

Name of this pathway: Streptomycin biosynthesis - Clostridium ljungdahlii
KEGG pathway clj00521
Class: Metabolism > Biosynthesis of other secondary metabolites

[Modules complete in this genome]
  dTDP-L-Rha biosynthesis, Glc-1P => dTDP-L-Rha (M00793)
